(R)-pantothenate biosynthesis in Debaryomyces hansenii CBS767

Class: Cofactor biosynthesis. Proteins placed by automatic annotation (unreviewed entries).

Sub-pathway: (R)-pantoate from 3-methyl-2-oxobutanoate
Step 1 of 2: 3-methyl-2-oxobutanoate hydroxymethyltransferase (EC 2.1.2.11). Genes: DEHA2G09152g (Q6BIM6)
  (6R)-5,10-methylene-5,6,7,8-tetrahydrofolate + 3-methyl-2-oxobutanoate + H2O = 2-dehydropantoate + (6S)-5,6,7,8-tetrahydrofolate [RHEA:11824]

Sub-pathway: (R)-pantothenate from (R)-pantoate and beta-alanine
Step 1 of 1: pantoate--beta-alanine ligase (AMP-forming) (EC 6.3.2.1). Genes: DEHA2E09262g (Q6BQ09)
  (R)-pantoate + beta-alanine + ATP = (R)-pantothenate + AMP + diphosphate + H(+) [RHEA:10912]
